280871.6 (emmamglass/ProbioticsAndWomensHealth): Tropane, piperidine and pyridine alkaloid biosynthesis
Organism: Mycolicibacterium llatzerense
5 reactions and 6 genes.
The model file names no subsystems; reactions are grouped by the subsystem or pathway that their identifiers have in BiGG, VMH, KEGG or MetaCyc, so a group may be only a fragment of its pathway.
Identifiers like tsm:ASU32_21540 are KEGG genes, often of other species, which seem to stand in for this genome's matching genes.

1. (S)-2-Amino-6-Oxohexanoate Hydro-Lyase (Spontaneous), EC 1.4.1.18
   delta1-Piperideine-6-L-carboxylate + H2O + H+ <-> 2-Aminoadipate 6-semialdehyde  (cytosol)
   Genes: tsm:ASU32_21540 or nod:FOH10_22900 or tmr:Tmar_2139

2. L-Lysine:NAD+ 6-oxidoreductase (deaminating), EC 1.4.1.18
   H2O + NAD + L-Lysine <-> Allysine + NADH + NH3 + H+  (cytosol)
   Genes: tsm:ASU32_21540 or nod:FOH10_22900 or tmr:Tmar_2139

3. Primary-Amine Oxidase, EC 1.4.3.21
   N-Methylputrescine + O2 -> 1-Methylpyrrolinium + NH3 + H2O2  (cytosol)
   Genes: miz:BAB75_24075 or mdx:BTO20_29515

4. Primary-Amine Oxidase, EC 1.4.3.21
   H2O + O2 + Cadaverine -> 5-Aminopentanal + NH3 + H2O2  (cytosol)
   Genes: miz:BAB75_24075 or mdx:BTO20_29515

5. (E)-cinnamoyl-CoA:(R)-phenyllactate CoA-transferase, EC 2.8.3.17
   (E)-Cinnamoyl-CoA + PLCT <-> (R)-Phenyllactyl-CoA + H+ + (E)-Cinnamate  (cytosol)
   Genes: cbl:CLK_2708